# Fatty acid biosynthesis - Leptolinea sp. HRD-7
KEGG pathway lek00061
Organism: Leptolinea sp. HRD-7 (Prokaryotes > Bacteria > Chloroflexota > Leptolinea)
Genes are placed on KEGG's reference pathway by orthology. The organism may not use every step.
Class: Metabolism > Lipid metabolism

## Reactions
  Acetoacetyl-[acp] <=> (3R)-3-Hydroxybutanoyl-[acyl-carrier protein]. (3R)-3-Hydroxybutanoyl-[acyl-carrier protein] + NADP+ <=> Acetoacetyl-[acp] + NADPH + H+ (R04533, EC 1.1.1.100). Catalysed by 3-oxoacyl-[acyl-carrier protein] reductase: hrd7_32250, hrd7_13090.
  3-Oxohexanoyl-[acp] <=> (3R)-3-Hydroxyhexanoyl-[acyl-carrier protein]. (3R)-3-Hydroxyhexanoyl-[acyl-carrier protein] + NADP+ <=> 3-Oxohexanoyl-[acp] + NADPH + H+ (R04953, EC 1.1.1.100). Catalysed by 3-oxoacyl-[acyl-carrier protein] reductase: hrd7_32250, hrd7_13090.
  3-Oxooctanoyl-[acp] <=> (3R)-3-Hydroxyoctanoyl-[acyl-carrier protein]. (3R)-3-Hydroxyoctanoyl-[acyl-carrier protein] + NADP+ <=> 3-Oxooctanoyl-[acp] + NADPH + H+ (R04536, EC 1.1.1.100). Catalysed by 3-oxoacyl-[acyl-carrier protein] reductase: hrd7_32250, hrd7_13090.
  3-Oxodecanoyl-[acp] <=> (3R)-3-Hydroxydecanoyl-[acyl-carrier protein]. (3R)-3-Hydroxydecanoyl-[acyl-carrier protein] + NADP+ <=> 3-Oxodecanoyl-[acp] + NADPH (R04534, EC 1.1.1.100). Catalysed by 3-oxoacyl-[acyl-carrier protein] reductase: hrd7_32250, hrd7_13090.
  3-Oxododecanoyl-[acp] <=> (3R)-3-Hydroxydodecanoyl-[acyl-carrier protein]. (3R)-3-Hydroxydodecanoyl-[acyl-carrier protein] + NADP+ <=> 3-Oxododecanoyl-[acp] + NADPH + H+ (R04964, EC 1.1.1.100). Catalysed by 3-oxoacyl-[acyl-carrier protein] reductase: hrd7_32250, hrd7_13090.
  3-Oxotetradecanoyl-[acp] <=> (3R)-3-Hydroxytetradecanoyl-[acyl-carrier protein]. (3R)-3-Hydroxytetradecanoyl-[acyl-carrier protein] + NADP+ <=> 3-Oxotetradecanoyl-[acp] + NADPH + H+ (R04566, EC 1.1.1.100). Catalysed by 3-oxoacyl-[acyl-carrier protein] reductase: hrd7_32250, hrd7_13090.
  3-Oxohexadecanoyl-[acp] <=> (3R)-3-Hydroxypalmitoyl-[acyl-carrier protein]. (3R)-3-Hydroxypalmitoyl-[acyl-carrier protein] + NADP+ <=> 3-Oxohexadecanoyl-[acp] + NADPH + H+ (R04543, EC 1.1.1.100). Catalysed by 3-oxoacyl-[acyl-carrier protein] reductase: hrd7_32250, hrd7_13090.
  Acetyl-CoA <=> Malonyl-CoA. ATP + Acetyl-CoA + HCO3- <=> ADP + Orthophosphate + Malonyl-CoA (R00742, EC 6.4.1.2). Catalysed by acetyl-CoA carboxylase, biotin carboxylase subunit: hrd7_27750.
  3-Oxoacyl-[acyl-carrier protein] <=> (3R)-3-Hydroxyacyl-[acyl-carrier protein]. (3R)-3-Hydroxyacyl-[acyl-carrier protein] + NADP+ <=> 3-Oxoacyl-[acyl-carrier protein] + NADPH + H+ (R02767, EC 1.1.1.100). Catalysed by 3-oxoacyl-[acyl-carrier protein] reductase: hrd7_32250, hrd7_13090.
  3-Oxostearoyl-[acp] <=> (3R)-3-Hydroxyoctadecanoyl-[acyl-carrier protein]. 3-Oxostearoyl-[acp] + NADPH + H+ <=> (3R)-3-Hydroxyoctadecanoyl-[acyl-carrier protein] + NADP+ (R07763, EC 1.1.1.100). Catalysed by 3-oxoacyl-[acyl-carrier protein] reductase: hrd7_32250, hrd7_13090.

## Other genes on the map
  acpP (hrd7_23410): acyl carrier protein [K02078]
